A KEGG organism pathway
Organism: Neophocaena asiaeorientalis asiaeorientalis (Yangtze finless porpoise) (Eukaryotes > Animals > Mammals > Artiodactyla)
Genes are placed on KEGG's reference pathway by orthology. The organism may not use every step.

## Interactions and regulation (reference wiring, genes placed by orthology)
  Key: -> activation, -| inhibition, => induced expression, =| repressed expression, --- binding, -+- dissociation, ..> indirect effect, -/- lost interaction, ... state change.
  PRNP ... PRNP
  PRNP --- NCAM2/NCAM1; LAMC1
  PRNP -> STIP1; FYN
  PRNP -> SOD1/112396093 [SOD1] (indirect effect)
  PRNP -| BAX (indirect effect)
  STIP1 -> 3',5'-Cyclic AMP
  3',5'-Cyclic AMP -> PRKACA/PRKACB
  PRNP --- HSPA5
  Calcium cation -> PPP3CA group (PPP3CA, PPP3CB, PPP3CC, PPP3R2)
  PPP3CA group -> BAD (dephosphorylation)
  PRNP -| HSPA5
  PRNP -> RYR1/RYR2/RYR3; ITPR1/ITPR2/ITPR3 (indirect effect)
  HSPA5 -| EIF2AK3
  EIF2AK3 -> EIF2S1
  EIF2S1 -> ATF4
  ATF4 => DDIT3
  112415739 [CASP12] -> CASP3
  PRNP -| CACNA1B group (CACNA1B, CACNA1C, CACNA1D, CACNA1F, CACNA1S)
  PRNP -| the complex of PSMA6 group (PSMA6, PSMA2, PSMA4, PSMA7, PSMA8, PSMA5, PSMA1, PSMA3, PSMB6, PSMB7, PSMB3, PSMB2, PSMB5, PSMB1, PSMB4, 112394329 [PSMA3]) + PSMC2 group (PSMC2, PSMC1, PSMC4, PSMC6, PSMC3, PSMC5, PSMD2, PSMD1, PSMD3, PSMD9, PSMD12, PSMD11, PSMD6, PSMD7, PSMD13, PSMD4, PSMD14, PSMD8, ADRM1, SEM1)
  APAF1 -> CASP9
  CASP9 -> CASP3
  CYCS group (CYCS, 112391536 [CYC], 112394162 [CYC], 112396438 [CYC], 112403640 [CYC], 112409526 [CYC], 112414113 [CYC]) -> CASP9
  PRNP ... PRNP
  PRNP ... PRNP
  PRNP -> NOTCH1 (indirect effect)
  PRNP -> CAV1/CAV2/CAV3
  CAV1/CAV2/CAV3 -> FYN
  FYN -> PIK3CD group (PIK3CD, PIK3CB, PIK3CA, PIK3R3, PIK3R1, PIK3R2)
  PIK3CD group -> PRKCD
  PRKCD -> the complex of CYBB + CYBA + NCF1 + NCF2 + RAC1/RAC2 + NCF4
  the complex of CYBB + CYBA + NCF1 + NCF2 + RAC1/RAC2 + NCF4 -> MAPK3/MAPK1
  the complex of CYBB + CYBA + NCF1 + NCF2 + RAC1/RAC2 + NCF4 -> Hydrogen peroxide/Superoxide
  MAPK3/MAPK1 -> CREB1 group (CREB1, ATF2, ATF4, CREB3L2, CREB3L3, CREB3L4, CREB3L1, CREB3, CREB5, ATF6B)
  CREB1 group => EGR1
  EGR1 => CCL5
  PRNP -> GSK3B; CSNK2A1/CSNK2A2/CSNK2B
  CSNK2A1/CSNK2A2/CSNK2B -| KIF5A group (KIF5A, KIF5B, KIF5C, KLC2, KLC1, KLC4, KLC3) (phosphorylation)
  GSK3B -| KIF5A group (phosphorylation)

## Genes
  SDHA (112390876): succinate dehydrogenase [ubiquinone] flavoprotein subunit, mitochondrial isoform X1 [K00234; EC 1.3.5.1]
  SDHB (112402686): succinate dehydrogenase [ubiquinone] iron-sulfur subunit, mitochondrial [K00235; EC 1.3.5.1]
  SDHC (112407909): succinate dehydrogenase cytochrome b560 subunit, mitochondrial isoform X1 [K00236]
  SDHD (112405719): succinate dehydrogenase [ubiquinone] cytochrome b small subunit, mitochondrial [K00237]
  UQCRFS1 (112401142): cytochrome b-c1 complex subunit Rieske, mitochondrial [K00411; EC 7.1.1.8]
  CYC1 (112397075): cytochrome c1, heme protein, mitochondrial [K00413]
  UQCRC1 (112403809): cytochrome b-c1 complex subunit 1, mitochondrial isoform X1 [K00414]
  UQCRC2 (112399364): cytochrome b-c1 complex subunit 2, mitochondrial [K00415]
  UQCRH (112400398): cytochrome b-c1 complex subunit 6, mitochondrial isoform X1 [K00416]
  112398719: cytochrome b-c1 complex subunit 7-like [K00417]
  UQCRB (112407331): cytochrome b-c1 complex subunit 7 isoform X1 [K00417]
  UQCRQ (112401388): cytochrome b-c1 complex subunit 8 [K00418]
  UQCR10 (112415117): cytochrome b-c1 complex subunit 9 [K00419]
  UQCR11 (112396394): cytochrome b-c1 complex subunit 10 [K00420]
  PIK3CD (112402798): phosphatidylinositol 4,5-bisphosphate 3-kinase catalytic subunit delta isoform isoform X1 [K00922; EC 2.7.1.153]
  PIK3CB (112403325): phosphatidylinositol 4,5-bisphosphate 3-kinase catalytic subunit beta isoform [K00922; EC 2.7.1.153]
  PIK3CA (112406349): LOW QUALITY PROTEIN: phosphatidylinositol 4,5-bisphosphate 3-kinase catalytic subunit alpha isoform [K00922; EC 2.7.1.153]
  APAF1 (112409026): apoptotic protease-activating factor 1 isoform X1 [K02084]
  ATP5PB (112413021): ATP synthase F(0) complex subunit B1, mitochondrial [K02127]
  ATP5MC3 (112391537): ATP synthase F(0) complex subunit C3, mitochondrial [K02128]
  ATP5MC2 (112394257): ATP synthase F(0) complex subunit C2, mitochondrial [K02128]
  ATP5MC1 (112398819): ATP synthase F(0) complex subunit C1, mitochondrial [K02128]
  ATP5PF (112390936): ATP synthase-coupling factor 6, mitochondrial [K02131]
  ATP5F1A (112392832): ATP synthase subunit alpha, mitochondrial [K02132]
  ATP5F1B (112394303): ATP synthase subunit beta, mitochondrial [K02133; EC 7.1.2.2]
  ATP5F1E (112402934): ATP synthase subunit epsilon, mitochondrial [K02135]
  ATP5F1C (112391122): ATP synthase subunit gamma, mitochondrial isoform X1 [K02136]
  ATP5PO (112408626): ATP synthase subunit O, mitochondrial [K02137]
  ATP5PD (112410517): ATP synthase subunit d, mitochondrial [K02138]
  BAD (112402326): bcl2-associated agonist of cell death [K02158]
  BAX (112415661): apoptosis regulator BAX [K02159]
  CASP3 (112409662): caspase-3 isoform X1 [K02187; EC 3.4.22.56]
  COX4I1 (112393437): cytochrome c oxidase subunit 4 isoform 1, mitochondrial [K02263]
  COX5A (112410961): cytochrome c oxidase subunit 5A, mitochondrial isoform X1 [K02264]
  COX5B (112398970): cytochrome c oxidase subunit 5B, mitochondrial [K02265]
  COX6A1 (112397274): cytochrome c oxidase subunit 6A1, mitochondrial [K02266]
  COX6A2 (112399312): cytochrome c oxidase subunit 6A2, mitochondrial [K02266]
  COX6B1 (112392309): cytochrome c oxidase subunit 6B1 [K02267]
  112394363: cytochrome c oxidase subunit 6C-like [K02268]
  112398864: cytochrome c oxidase subunit 6C-like [K02268]
  COX6C (112407288): cytochrome c oxidase subunit 6C [K02268]
  112413993: cytochrome c oxidase subunit 6C-like [K02268]
  COX7A2 (112390829): cytochrome c oxidase subunit 7A2, mitochondrial [K02270]
  COX7A1 (112392299): cytochrome c oxidase subunit 7A1, mitochondrial [K02270]
  COX7A2L (112405272): cytochrome c oxidase subunit 7A-related protein, mitochondrial [K02270]
  112390686: cytochrome c oxidase subunit 7B2, mitochondrial-like [K02271]
  112390687: cytochrome c oxidase subunit 7B2, mitochondrial-like [K02271]
  COX7B (112400382): cytochrome c oxidase subunit 7B, mitochondrial [K02271]
  COX7C (112392581): cytochrome c oxidase subunit 7C, mitochondrial [K02272]
  COX8A (112402273): cytochrome c oxidase subunit 8A, mitochondrial [K02273]
  NOTCH1 (112411370): Notch 1 [K02599]
  PIK3R3 (112400438): phosphatidylinositol 3-kinase regulatory subunit gamma [K02649]
  PIK3R1 (112404930): phosphatidylinositol 3-kinase regulatory subunit alpha isoform X1 [K02649]
  PIK3R2 (112414874): phosphatidylinositol 3-kinase regulatory subunit beta [K02649]
  PSMA1 (112407694): proteasome subunit alpha type-1 isoform X1 [K02725; EC 3.4.25.1]
  PSMA2 (112391568): proteasome subunit alpha type-2 [K02726; EC 3.4.25.1]
  PSMA3 (112390511): proteasome subunit alpha type-3 [K02727; EC 3.4.25.1]
  112394329: LOW QUALITY PROTEIN: proteasome subunit alpha type-3-like [K02727; EC 3.4.25.1]
  PSMA4 (112405777): proteasome subunit alpha type-4 [K02728; EC 3.4.25.1]
  PSMA5 (112397842): proteasome subunit alpha type-5 [K02729; EC 3.4.25.1]
  PSMA6 (112411162): proteasome subunit alpha type-6 isoform X1 [K02730; EC 3.4.25.1]
  PSMA7 (112402972): proteasome subunit alpha type-7 [K02731; EC 3.4.25.1]
  PSMA8 (112408302): proteasome subunit alpha-type 8 isoform X1 [K02731; EC 3.4.25.1]
  PSMB1 (112399645): proteasome subunit beta type-1 [K02732; EC 3.4.25.1]
  PSMB2 (112395588): proteasome subunit beta type-2 [K02734; EC 3.4.25.1]
  PSMB3 (112400305): proteasome subunit beta type-3 [K02735; EC 3.4.25.1]
  PSMB4 (112411625): proteasome subunit beta type-4 [K02736; EC 3.4.25.1]
  PSMB5 (112397484): proteasome subunit beta type-5 isoform X1 [K02737; EC 3.4.25.1]
  PSMB6 (112393512): proteasome subunit beta type-6 [K02738; EC 3.4.25.1]
  PSMB7 (112411209): proteasome subunit beta type-7 [K02739; EC 3.4.25.1]
  PSMD2 (112415342): 26S proteasome non-ATPase regulatory subunit 2 [K03028]
  PSMD4 (112411618): 26S proteasome non-ATPase regulatory subunit 4 isoform X1 [K03029]
  PSMD14 (112393636): 26S proteasome non-ATPase regulatory subunit 14 isoform X1 [K03030]
  PSMD8 (112392213): 26S proteasome non-ATPase regulatory subunit 8 [K03031]
  PSMD1 (112396717): 26S proteasome non-ATPase regulatory subunit 1 isoform X1 [K03032]
  PSMD3 (112399787): 26S proteasome non-ATPase regulatory subunit 3 [K03033]
  PSMD12 (112410424): 26S proteasome non-ATPase regulatory subunit 12 [K03035]
  PSMD11 (112394144): 26S proteasome non-ATPase regulatory subunit 11 [K03036]
  PSMD6 (112400541): 26S proteasome non-ATPase regulatory subunit 6 isoform X1 [K03037]
  PSMD7 (112411787): 26S proteasome non-ATPase regulatory subunit 7 [K03038]
  PSMD13 (112402405): 26S proteasome non-ATPase regulatory subunit 13 [K03039]
  PSMC2 (112395057): 26S proteasome regulatory subunit 7 [K03061]
  PSMC1 (112393894): 26S proteasome regulatory subunit 4 [K03062]
  PSMC4 (112415577): 26S proteasome regulatory subunit 6B [K03063]
  PSMC6 (112392865): 26S proteasome regulatory subunit 10B [K03064]
  PSMC3 (112402501): 26S proteasome regulatory subunit 6A [K03065]
  PSMC5 (112410256): 26S proteasome regulatory subunit 8 [K03066]
  GSK3B (112415982): glycogen synthase kinase-3 beta isoform X1 [K03083; EC 2.7.11.26]
  CSNK2A1 (112398418): casein kinase II subunit alpha [K03097; EC 2.7.11.1]
  CSNK2A2 (112401264): casein kinase II subunit alpha' [K03097; EC 2.7.11.1]
  CSNK2B (112395454): casein kinase II subunit beta [K03115]
  TNF (112395421): tumor necrosis factor [K03156]
  EIF2S1 (112401166): eukaryotic translation initiation factor 2 subunit 1 [K03237]
  112395427: heat shock 70 kDa protein 1-like [K03283]
  HSPA8 (112396820): heat shock cognate 71 kDa protein [K03283]
  HSPA6 (112403898): LOW QUALITY PROTEIN: heat shock 70 kDa protein 6 [K03283]
  NDUFS1 (112395231): NADH-ubiquinone oxidoreductase 75 kDa subunit, mitochondrial [K03934; EC 7.1.1.2]
  NDUFS2 (112407930): NADH dehydrogenase [ubiquinone] iron-sulfur protein 2, mitochondrial [K03935; EC 7.1.1.2]
  NDUFS3 (112402152): NADH dehydrogenase [ubiquinone] iron-sulfur protein 3, mitochondrial [K03936; EC 7.1.1.2]
  NDUFS4 (112396567): NADH dehydrogenase [ubiquinone] iron-sulfur protein 4, mitochondrial [K03937]
  NDUFS5 (112395486): NADH dehydrogenase [ubiquinone] iron-sulfur protein 5 [K03938]
  NDUFS6 (112390907): NADH dehydrogenase [ubiquinone] iron-sulfur protein 6, mitochondrial [K03939]
  NDUFS7 (112396332): LOW QUALITY PROTEIN: NADH dehydrogenase [ubiquinone] iron-sulfur protein 7, mitochondrial [K03940; EC 7.1.1.2]
  NDUFS8 (112402525): NADH dehydrogenase [ubiquinone] iron-sulfur protein 8, mitochondrial [K03941; EC 7.1.1.2]
  NDUFV1 (112402423): NADH dehydrogenase [ubiquinone] flavoprotein 1, mitochondrial isoform X1 [K03942; EC 7.1.1.2]
  112404308: LOW QUALITY PROTEIN: NADH dehydrogenase [ubiquinone] flavoprotein 2, mitochondrial-like [K03943; EC 7.1.1.2]
  NDUFV2 (112412202): NADH dehydrogenase [ubiquinone] flavoprotein 2, mitochondrial isoform X1 [K03943; EC 7.1.1.2]
  NDUFV3 (112408591): NADH dehydrogenase [ubiquinone] flavoprotein 3, mitochondrial isoform X1 [K03944]
  NDUFA1 (112404044): NADH dehydrogenase [ubiquinone] 1 alpha subcomplex subunit 1 [K03945]
  NDUFA2 (112404389): NADH dehydrogenase [ubiquinone] 1 alpha subcomplex subunit 2 [K03946]
  COXFA4L2 (112394284): NADH dehydrogenase [ubiquinone] 1 alpha subcomplex subunit 4-like 2 [K03948]
  112397996: cytochrome c oxidase subunit NDUFA4-like [K03948]
  COXFA4 (112414589): cytochrome c oxidase subunit NDUFA4 [K03948]
  NDUFA5 (112408227): NADH dehydrogenase [ubiquinone] 1 alpha subcomplex subunit 5 isoform X1 [K03949]
  NDUFA6 (112394690): NADH dehydrogenase [ubiquinone] 1 alpha subcomplex subunit 6 [K03950]
  NDUFA7 (112400130): NADH dehydrogenase [ubiquinone] 1 alpha subcomplex subunit 7 [K03951]
  NDUFA8 (112411425): NADH dehydrogenase [ubiquinone] 1 alpha subcomplex subunit 8 [K03952]
  NDUFA9 (112391782): NADH dehydrogenase [ubiquinone] 1 alpha subcomplex subunit 9, mitochondrial [K03953]
  NDUFA10 (112409216): NADH dehydrogenase [ubiquinone] 1 alpha subcomplex subunit 10, mitochondrial [K03954]
  NDUFAB1 (112399448): acyl carrier protein, mitochondrial [K03955]
  NDUFA11 (112400192): NADH dehydrogenase [ubiquinone] 1 alpha subcomplex subunit 11 [K03956]
  NDUFB1 (112393871): NADH dehydrogenase [ubiquinone] 1 beta subcomplex subunit 1 [K03957]
  112406732: NADH dehydrogenase [ubiquinone] 1 beta subcomplex subunit 1 [K03957]
  NDUFB2 (112398101): NADH dehydrogenase [ubiquinone] 1 beta subcomplex subunit 2, mitochondrial [K03958]
  NDUFB3 (112407866): NADH dehydrogenase [ubiquinone] 1 beta subcomplex subunit 3 [K03959]
  NDUFB4 (112416055): NADH dehydrogenase [ubiquinone] 1 beta subcomplex subunit 4 [K03960]
  NDUFB5 (112406354): NADH dehydrogenase [ubiquinone] 1 beta subcomplex subunit 5, mitochondrial isoform X1 [K03961]
  NDUFB6 (112405478): NADH dehydrogenase [ubiquinone] 1 beta subcomplex subunit 6 isoform X1 [K03962]
  NDUFB7 (112414932): NADH dehydrogenase [ubiquinone] 1 beta subcomplex subunit 7 [K03963]
  NDUFB8 (112393039): NADH dehydrogenase [ubiquinone] 1 beta subcomplex subunit 8, mitochondrial [K03964]
  NDUFB9 (112396997): NADH dehydrogenase [ubiquinone] 1 beta subcomplex subunit 9 isoform X1 [K03965]
  NDUFB10 (112409395): NADH dehydrogenase [ubiquinone] 1 beta subcomplex subunit 10 isoform X1 [K03966]
  NDUFC1 (112399795): NADH dehydrogenase [ubiquinone] 1 subunit C1, mitochondrial [K03967]
  NDUFC2 (112402670): NADH dehydrogenase [ubiquinone] 1 subunit C2-like [K03968]
  C1QA (112414334): complement C1q subcomponent subunit A [K03986]
  C1QB (112414446): complement C1q subcomponent subunit B [K03987]
  C1QC (112414447): complement C1q subcomponent subunit C [K03988]
  C5 (112411308): complement C5 [K03994]
  C6 (112396577): complement component 6 [K03995]
  C7 (112406005): complement component 7 [K03996]
  C8A (112407081): complement component 8 subunit alpha [K03997]
  C8B (112407075): complement component 8 subunit beta [K03998]
  C8G (112411490): complement component 8 subunit gamma [K03999]
  C9 (112406023): complement component 9 [K04000]
  PRKACA (112414741): cAMP-dependent protein kinase catalytic subunit alpha [K04345; EC 2.7.11.11]
  PRKACB (112415075): cAMP-dependent protein kinase catalytic subunit beta isoform X1 [K04345; EC 2.7.11.11]
  PPP3CA (112393713): serine/threonine-protein phosphatase 2B catalytic subunit alpha isoform [K04348; EC 3.1.3.16]
  PPP3CB (112396846): serine/threonine-protein phosphatase 2B catalytic subunit beta isoform isoform X1 [K04348; EC 3.1.3.16]
  PPP3CC (112401437): serine/threonine-protein phosphatase 2B catalytic subunit gamma isoform isoform X1 [K04348; EC 3.1.3.16]
  MAPK3 (112399342): mitogen-activated protein kinase 3 [K04371; EC 2.7.11.24]
  MAPK1 (112412232): mitogen-activated protein kinase 1 [K04371; EC 2.7.11.24]
  ATF4 (112394733): cyclic AMP-dependent transcription factor ATF-4 [K04374]
  IL1A (112398992): interleukin-1 alpha [K04383]
  RAC1 (112399896): ras-related C3 botulinum toxin substrate 1 [K04392]
  CASP9 (112402819): caspase-9 [K04399; EC 3.4.22.62]
  MAPK8 (112395723): mitogen-activated protein kinase 8 isoform X1 [K04440; EC 2.7.11.24]
  MAPK10 (112412478): mitogen-activated protein kinase 10 isoform X1 [K04440; EC 2.7.11.24]
  MAPK9 (112413113): mitogen-activated protein kinase 9 isoform X1 [K04440; EC 2.7.11.24]
  MAPK12 (112394646): mitogen-activated protein kinase 12 isoform X1 [K04441; EC 2.7.11.24]
  MAPK11 (112394700): mitogen-activated protein kinase 11 [K04441; EC 2.7.11.24]
  MAPK14 (112413792): mitogen-activated protein kinase 14 isoform X1 [K04441; EC 2.7.11.24]
  MAPK13 (112413934): mitogen-activated protein kinase 13 isoform X1 [K04441; EC 2.7.11.24]
  ATF2 (112391502): cyclic AMP-dependent transcription factor ATF-2 isoform X1 [K04450]
  DDIT3 (112394394): DNA damage-inducible transcript 3 protein [K04452]
  IL1B (112398981): interleukin-1 beta [K04519]
  112396093: superoxide dismutase [Cu-Zn]-like [K04565; EC 1.15.1.1]
  SOD1 (112408558): superoxide dismutase [Cu-Zn] [K04565; EC 1.15.1.1]
  112415739: LOW QUALITY PROTEIN: caspase-12-like [K04741; EC 3.4.22.-]
  CACNA1B (112411391): voltage-dependent calcium channel N type alpha-1B [K04849]
  CACNA1C (112391637): voltage-dependent L-type calcium channel subunit alpha-1C isoform X1 [K04850]
  CACNA1D (112400535): voltage-dependent L-type calcium channel subunit alpha-1D isoform X1 [K04851]
  CACNA1F (112399841): voltage-dependent L-type calcium channel subunit alpha-1F [K04853]
  CACNA1S (112402631): voltage-dependent L-type calcium channel subunit alpha-1S [K04857]
  ITPR1 (112400978): inositol 1,4,5-trisphosphate receptor type 1 isoform X1 [K04958]
  ITPR2 (112391770): inositol 1,4,5-trisphosphate receptor type 2 isoform X1 [K04959]
  ITPR3 (112414026): inositol 1,4,5-trisphosphate receptor type 3 [K04960]
  RYR1 (112392404): ryanodine receptor 1 [K04961]
  RYR2 (112410748): ryanodine receptor 2 [K04962]
  RYR3 (112391188): ryanodine receptor 3 [K04963]
  GRIN1 (112411379): LOW QUALITY PROTEIN: glutamate receptor ionotropic, NMDA 1 [K05208]
  GRIN2A (112409459): glutamate receptor ionotropic, NMDA 2A isoform X1 [K05209]
  GRIN2B (112391785): glutamate receptor ionotropic, NMDA 2B [K05210]
  GRIN2C (112410166): glutamate receptor ionotropic, NMDA 2C [K05211]
  GRIN2D (112415322): glutamate receptor ionotropic, NMDA 2D [K05212]
  GRIN3A (112392663): glutamate receptor ionotropic, NMDA 3A [K05213]
  GRIN3B (112396309): glutamate receptor ionotropic, NMDA 3B [K05214]
  IL6 (112395338): interleukin-6 [K05405]
  PRNP (112412520): major prion protein isoform X1 [K05634]
  LAMC1 (112391177): laminin subunit gamma-1 [K05635]
  FYN (112396968): tyrosine-protein kinase Fyn isoform X1 [K05703; EC 2.7.10.2]
  VDAC1 (112399681): voltage-dependent anion-selective channel protein 1 [K05862]
  SLC25A31 (112399780): LOW QUALITY PROTEIN: ADP/ATP translocase 4 [K05863]
  SLC25A5 (112404045): ADP/ATP translocase 2 [K05863]
  SLC25A4 (112409707): ADP/ATP translocase 1 [K05863]
  SLC25A6 (112415236): ADP/ATP translocase 3 [K05863]
  CREB1 (112395221): cyclic AMP-responsive element-binding protein 1 isoform X1 [K05870]
  PRKCD (112400532): protein kinase C delta type isoform X1 [K06068; EC 2.7.11.13]
  PPP3R2 (112392624): LOW QUALITY PROTEIN: calcineurin subunit B type 2 [K06268]
  CAV1 (112408233): caveolin-1 isoform X1 [K06278]
  NCAM2 (112390928): neural cell adhesion molecule 2 [K06491]
  NCAM1 (112405748): neural cell adhesion molecule 1 [K06491]
  ADRM1 (112403006): proteasomal ubiquitin receptor ADRM1 [K06691]
  PSMD9 (112408843): 26S proteasome non-ATPase regulatory subunit 9 isoform X1 [K06693]
  TUBA8 (112391670): tubulin alpha-8 chain [K07374]
  112394116: tubulin alpha-1B chain [K07374]
  112394117: tubulin alpha-1C chain [K07374]
  TUBAL3 (112407547): tubulin alpha chain-like 3 [K07374]
  112411846: tubulin alpha-4A chain [K07374]
  112411848: tubulin alpha-1D chain-like [K07374]
  112412198: tubulin alpha-3 chain [K07374]
  112412208: LOW QUALITY PROTEIN: putative tubulin-like protein alpha-4B [K07374]
  112412210: tubulin alpha-3 chain-like [K07374]
  112393335: uncharacterized protein LOC112393335 [K07375]
  112395264: tubulin beta-2B chain [K07375]
  TUBB (112395403): tubulin beta chain [K07375]
  TUBB4A (112400249): tubulin beta-4A chain isoform X1 [K07375]
  TUBB1 (112403082): tubulin beta-1 chain isoform X1 [K07375]
  TUBB4B (112411441): tubulin beta-4B chain [K07375]
  TUBB6 (112412254): tubulin beta-6 chain [K07375]
  RAC2 (112410787): ras-related C3 botulinum toxin substrate 2 [K07860]
  CYBA (112393500): cytochrome b-245 light chain [K08009]
  NCF2 (112391168): neutrophil cytosol factor 2 isoform X1 [K08010]
  NCF1 (112401116): neutrophil cytosol factor 1 isoform X1 [K08011]
  NCF4 (112410773): neutrophil cytosolic factor 4 [K08012]
  112391536: cytochrome c 2 [K08738]
  112394162: cytochrome c-like [K08738]
  112396438: cytochrome c-like [K08738]
  112403640: LOW QUALITY PROTEIN: cytochrome c-like [K08738]
  CYCS (112406320): cytochrome c [K08738]
  112409526: cytochrome c-like [K08738]
  112414113: LOW QUALITY PROTEIN: cytochrome c-like [K08738]
  EIF2AK3 (112398926): eukaryotic translation initiation factor 2-alpha kinase 3 isoform X1 [K08860; EC 2.7.11.1]
  CREB5 (112406282): cyclic AMP-responsive element-binding protein 5 [K09047]
  CREB3L2 (112397455): cyclic AMP-responsive element-binding protein 3-like protein 2 [K09048]
  CREB3L3 (112400124): cyclic AMP-responsive element-binding protein 3-like protein 3 [K09048]
  CREB3L4 (112401787): cyclic AMP-responsive element-binding protein 3-like protein 4 isoform X1 [K09048]
  CREB3L1 (112402296): cyclic AMP-responsive element-binding protein 3-like protein 1 [K09048]
  CREB3 (112411704): cyclic AMP-responsive element-binding protein 3 [K09048]
  ATF6B (112395436): cyclic AMP-dependent transcription factor ATF-6 beta [K09049]
  EGR1 (112404444): early growth response protein 1 [K09203]
  HSPA5 (112411399): endoplasmic reticulum chaperone BiP [K09490; EC 5.6.1.10]
  STIP1 (112402456): stress-induced-phosphoprotein 1 [K09553]
  PPIF (112396496): peptidyl-prolyl cis-trans isomerase F, mitochondrial [K09565; EC 5.2.1.8]
  KIF5A (112394305): kinesin heavy chain [K10396; EC 5.6.1.3]
  KIF5B (112402885): kinesin-1 heavy chain [K10396; EC 5.6.1.3]
  KIF5C (112407096): kinesin heavy chain [K10396; EC 5.6.1.3]
  KLC2 (112402111): kinesin light chain 2 isoform X1 [K10407]
  KLC1 (112408545): kinesin light chain 1 isoform X1 [K10407]
  KLC4 (112413947): kinesin light chain 4 [K10407]
  KLC3 (112415259): kinesin light chain 3 [K10407]
  SEM1 (112414505): 26S proteasome complex subunit SEM1 isoform X1 [K10881]
  NDUFB11 (112402591): NADH dehydrogenase [ubiquinone] 1 beta subcomplex subunit 11, mitochondrial [K11351]
  NDUFA12 (112405799): NADH dehydrogenase [ubiquinone] 1 alpha subcomplex subunit 12 [K11352]
  NDUFA13 (112414924): LOW QUALITY PROTEIN: NADH dehydrogenase [ubiquinone] 1 alpha subcomplex subunit 13 [K11353]
  CCL5 (112408067): C-C motif chemokine 5 [K12499]
  CAV2 (112408234): caveolin-2 [K12958]
  CAV3 (112396781): caveolin-3 [K12959]
  112406956: LOW QUALITY PROTEIN: voltage-dependent anion-selective channel protein 2-like [K15040]
  112391027: LOW QUALITY PROTEIN: voltage-dependent anion-selective channel protein 3-like [K15041]
  VDAC3 (112413211): voltage-dependent anion-selective channel protein 3 [K15041]
  CYBB (112414233): cytochrome b-245 heavy chain isoform X1 [K21421; EC 1.-.-.-]

Name of this pathway: Prion disease - Neophocaena asiaeorientalis asiaeorientalis (Yangtze finless porpoise)
KEGG pathway nasi05020
Class: Human Diseases > Neurodegenerative disease

Prion diseases, also termed transmissible spongiform encephalopathies (TSEs), are a group of fatal neurodegenerative diseases that affect humans and a number of other animal species. The etiology of these diseases is thought to be associated with the conversion of a normal protein, PrPC, into an infectious, pathogenic form, PrPSc. The conversion is induced by prion infections (for example, variant Creutzfeldt-Jakob disease (vCJD), iatrogenic CJD, Kuru), mutations (familial CJD, Gerstmann-Straussler-Scheinker syndrome, fatal familial insomnia (FFI)) or unknown factors (sporadic CJD (sCJD)), and is thought to occur after PrPC has reached the plasma membrane or is re-internalized for degradation. The PrPSc form shows greater protease resistance than PrPC and accumulates in affected individuals, often in the form of extracellular plaques. Pathways that may lead to neuronal death comprise oxidative stress, regulated activation of complement, ubiquitin-proteasome and endosomal-lysosomal systems, synaptic alterations and dendritic atrophy, corticosteroid response, and endoplasmic reticulum stress. In addition, the conformational transition could lead to the lost of a beneficial activity of the natively folded protein, PrPC.
